Organism: Oryza officinalis

Inferred computationally, by protein orthology, from the curated rice pathway; names of forms and residue numbers follow that pathway's proteins.

Steps:

Reaction 1: L-glutamine+2-oxaloglutarate+ 2 reduced ferredoxins->2 L-glutamate+2 oxidized ferredoxins
Inputs: 2 a reduced ferredoxin + L-Gln + 2OG
Outputs: 2 L-Glu + 2 an oxidized ferredoxin
Location: plastid stroma
Enzyme or catalyst: OfLcomp319_c0_seq1, glutamate synthase (ferredoxin) activity (EC 1.4.7.1)
Where:
  L-Gln = L-glutamine zwitterion
  2OG = 2-oxoglutarate(2-)
  L-Glu = L-glutamate(1-)
Follows, from another pathway: Formation of L-Gln from L-Glu in cytosol

Members (1): OfLcomp319_c0_seq1

These steps make up the pathway: Glutamate biosynthesis V
Plant Reactome R-OOF-1119420; GO: L-glutamate biosynthetic process (GO:0097054)

Parent pathway: Amino acid biosynthesis